Methylglyoxal Metabolism in Pontibacter chinhatensis LP51
Subsystem of EMBL GEMs Pontibacter chinhatensis LP51, a genome-scale metabolic model of Pontibacter chinhatensis LP51. It holds 4 reactions and 7 genes.
The model file names no subsystems; reactions are grouped by the subsystem or pathway that their identifiers have in BiGG, VMH, KEGG or MetaCyc, so a group may be only a fragment of its pathway.

1. Methylglyoxal synthase, EC 4.2.3.3
   Dihydroxyacetone phosphate => Methylglyoxal + Phosphate  (cytosol)
   Genes: WP_092099203.1 or WP_092105478.1 (can also be spontaneous)

2. Aldose reductase (methylglyoxal), EC 1.1.1.-
   H+ + Methylglyoxal + Nicotinamide adenine dinucleotide phosphate - reduced => Acetol + Nicotinamide adenine dinucleotide phosphate  (cytosol)
   Genes: WP_092100425.1 or WP_092105106.1

3. Lactoylglutathione lyase, EC 4.4.1.5
   Reduced glutathione + Methylglyoxal => (R)-S-Lactoylglutathione  (cytosol)
   Genes: WP_092104019.1

4. Hydroxyacylglutathione hydrolase, EC 3.1.2.6
   H2O + (R)-S-Lactoylglutathione => Reduced glutathione + H+ + D-Lactate  (cytosol)
   Genes: WP_092100246.1 or WP_092100277.1